L-proline biosynthesis in Coprobacter secundus subsp. similis

Class: Amino-acid biosynthesis. Proteins placed by automatic annotation (unreviewed entries).

Sub-pathway: L-glutamate 5-semialdehyde from L-glutamate
Step 1 of 2: glutamate 5-kinase (EC 2.7.2.11). Genes: proB (Cop2CBH44_18370, A0A7G1HYH3)
  L-glutamate + ATP = L-glutamyl 5-phosphate + ADP [RHEA:14877]
Step 2 of 2: glutamate-5-semialdehyde dehydrogenase (EC 1.2.1.41). Genes: proA (Cop2CBH44_18380, A0A7G1HUR2)
  L-glutamate 5-semialdehyde + phosphate + NADP(+) = L-glutamyl 5-phosphate + NADPH + H(+) [RHEA:19541]

Sub-pathway: L-proline from L-glutamate 5-semialdehyde
Step 1 of 1: pyrroline-5-carboxylate reductase (EC 1.5.1.2). Genes: proC (Cop2CBH44_19810, A0A7G1HZJ9)
  L-proline + NAD(+) = (S)-1-pyrroline-5-carboxylate + NADH + 2 H(+) [RHEA:14105]
  L-proline + NADP(+) = (S)-1-pyrroline-5-carboxylate + NADPH + 2 H(+) [RHEA:14109]
